TGF-beta signaling pathway - Latimeria chalumnae (coelacanth)
KEGG pathway lcm04350
Organism: Latimeria chalumnae (coelacanth) (Eukaryotes > Animals > Fishes > Coelacanthiformes)
Genes are placed on KEGG's reference pathway by orthology. The organism may not use every step.
Class: Environmental Information Processing > Signal transduction

Interactions and regulation (reference wiring, genes placed by orthology):
  ADMP group (ADMP, BMP2, BMP4, BMP6, 102351081 [BMP2], 102358352 [BMP2]) activates BMPR1AA group (BMPR1AA, BMPR1BA, ACVR1, ACVR1L, ACVRL1).
  BMPR1AA group activates SMAD1/SMAD5/SMAD9 by phosphorylation.
  BMPR1AA group binds BMPR2B/ACVR2AA and the complex of HJV + NEO1A.
  INHBB/102355609 [INHBB] activates BMPR1AA group.
  The complex of SMAD4A/SMAD10A + SMAD1/SMAD5/SMAD9 induces expression of HAMP.
  The complex of Fe3+ + TF activates TFRC.
  TFRC activates TFR2.
  TFR2 binds HJV.
  Fe3+ binds TF.
  NEO1A binds HJV.
  RGMA/RGMD/RGMB binds BMPR1AA group.
  SMAD1/SMAD5/SMAD9 activates SMAD4A/SMAD10A.
  GREM1/GREM2B/102356073 [GREM] inhibits BMP2 group (ADMP, BMP2, BMP4, BMP6, BMP7B, BMP8A, GDF5, GDF6, GDF7, AMH, 102351081 [BMP2], 102358352 [BMP2], 102351682 [BMP5]).
  BMP2 group activates BMPR2B.
  NBL1 inhibits BMP2 group.
  CHRD inhibits BMP2 group.
  BMP4 group (ADMP, BMP2, BMP4, 102351081 [BMP2], 102358352 [BMP2]) activates BMPR1AA group.
  NOG2/NOG3 inhibits BMP2 group.
  BAMBIA inhibits BMPR1AA group.
  The complex of SMAD4A/SMAD10A + SMAD1/SMAD5/SMAD9 induces expression of ID1/ID2/ID4.
  MAPK1/102354262 [ERK] inhibits SMAD1/SMAD5/SMAD9 and SMAD2/SMAD3B.
  SMAD2/SMAD3B activates SMAD4A/SMAD10A.
  SI:DKEY-5I3.5/TMEM53 inhibits SMAD1/SMAD5/SMAD9.
  LEMD3 inhibits SMAD1/SMAD5/SMAD9 and SMAD2/SMAD3B.
  THBS1B inhibits LTBP1.
  LTBP1 inhibits TGFB1 group (TGFB1, TGFB5, TGFB2, TGFB3).
  TGFB1 group activates TGFBR2B/TGFBR2L.
  TGFBR2B/TGFBR2L activates RHOCB/RHOA/102348524 [RHOA] and PPP2R1A group (PPP2R1A, PPP2R1BA, PPP2CAB, PPP2CB).
  PPP2R1A group activates RPS6KB1B/102361574 [RPS6KB] by dephosphorylation.
  RHOCB/RHOA/102348524 [RHOA] activates ROCK1.
  DCN inhibits TGFB1 group.
  TNF indirectly activates SMAD6B/SMAD7/102357278 [SMAD6].
  SMAD6B/SMAD7/102357278 [SMAD6] inhibits SMAD2/SMAD3B and SMAD1/SMAD5/SMAD9.
  SMAD6B/SMAD7/102357278 [SMAD6] binds SMURF2/SMURF1.
  SMURF2/SMURF1 inhibits the complex of TGFBR2B/TGFBR2L + TGFBR1B.
  BAMBIA inhibits TGFBR1B.
  TGFBR1B activates SMAD2/SMAD3B by phosphorylation.
  ZFYVE16/ZFYVE9A dissociates from SMAD2/SMAD3B.
  The complex of SMAD4A/SMAD10A + SMAD2/SMAD3B activates the complex of TFDP1B + E2F4/E2F5/106704459 [E2F4_5] + RBL1.
  The complex of TFDP1B + E2F4/E2F5/106704459 [E2F4_5] + RBL1 represses expression of MYC/MYCH.
  MYC/MYCH inhibits CDKN2.
  The complex of SKP1 + CUL1 + RBX1 inhibits SMAD2/SMAD3B.
  SKIA binds the complex of NCOR1 + SKILA + HDAC1 + SIN3AA.
  The complex of SKIA + NCOR1 + SKILA + HDAC1 + SIN3AA inhibits SMAD4A/SMAD10A.
  FMODA inhibits TGFB1 group.
  EMP3 binds TGFBR2B/TGFBR2L.
  NRROS activates TGFB1 group by binding.
  TGIF1/TGIF2 inhibits SMAD2/SMAD3B.
  The complex of SP1 + CREBBPA/102352539 [EP300] induces expression of CDKN2.
  FST inhibits INHBA group (INHBA, INHBB, 102355609 [INHBB], 102355877 [INHBC]).
  INHBA group activates ACVR2AA/ACVR2BA.
  INHBA group inhibits TGFB1 group and NDR2/102357009 [NODAL].
  NDR2/102357009 [NODAL] activates ACVR2AA/ACVR2BA.
  102351518 [LEFTY] inhibits TGFB1 group and NDR2/102357009 [NODAL].
  BAMBIA inhibits ACVR1 group (ACVR1, ACVR1L, ACVRL1, ACVR1B).
  ACVR1 group activates SMAD2/SMAD3B by phosphorylation.
  ACVR1B/ACVR1C activates SMAD2/SMAD3B by phosphorylation.
  The complex of SMAD4A/SMAD10A + SMAD2/SMAD3B induces expression of PITX2.

Genes:
  SKP1 (102350053): S-phase kinase associated protein 1 [K03094]
  TNF (102357196): tumor necrosis factor [K03156]
  CUL1 (102360768): cullin 1 [K03347]
  PPP2R1A (102361089): serine\/threonine-protein phosphatase 2A 65 kDa regulatory subunit A alpha isoform [K03456]
  PPP2R1BA (102365784): protein phosphatase 2 scaffold subunit Abeta [K03456]
  RBX1 (102352187): ring-box 1 [K03868; EC 2.3.2.32]
  102354262: mitogen-activated protein kinase 3 [K04371; EC 2.7.11.24]
  MAPK1 (102355992): mitogen-activated protein kinase 1 [K04371; EC 2.7.11.24]
  MYC (102357079): v-myc avian myelocytomatosis viral oncogene homolog [K04377]
  MYCH (102359985): transcriptional regulator Myc-2-like [K04377]
  PPP2CAB (102349792): protein phosphatase 2 catalytic subunit alpha [K04382; EC 3.1.3.16]
  PPP2CB (102350821): serine/threonine-protein phosphatase 2A catalytic subunit beta isoform [K04382; EC 3.1.3.16]
  TGFBR2B (102346621): transforming growth factor beta receptor 2 [K04388; EC 2.7.11.30]
  TGFBR2L (102356233): TGF-beta receptor type-2-like [K04388; EC 2.7.11.30]
  102352539: histone acetyltransferase p300-like [K04498; EC 2.3.1.48]
  CREBBPA (102363820): CREB binding protein [K04498; EC 2.3.1.48]
  SMAD2 (102360430): mothers against decapentaplegic homolog 2 [K04500]
  SMAD4A (102353847): SMAD family member 4 [K04501]
  SMAD10A (102358988): mothers against decapentaplegic homolog 4-like [K04501]
  102348524: rho-related GTP-binding protein RhoC [K04513]
  RHOCB (102351192): ras homolog family member C [K04513]
  RHOA (102363105): ras homolog family member A [K04513]
  ROCK1 (102350260): Rho associated coiled-coil containing protein kinase 1 [K04514; EC 2.7.11.39]
  NCOR1 (102367610): nuclear receptor corepressor 1 [K04650]
  CHRD (102362368): chordin [K04657]
  NOG2 (102357384): noggin [K04658]
  NOG3 (102361534): noggin [K04658]
  DCN (102354622): decorin [K04660]
  FST (102354078): follistatin [K04661]
  BMP4 (102365184): bone morphogenetic protein 4 [K04662]
  102351682: bone morphogenetic protein 5-like [K04663]
  GDF5 (102346062): growth differentiation factor 5 [K04664]
  AMH (102351577): anti-Mullerian hormone [K04665]
  NDR2 (102351209): nodal growth differentiation factor [K04666]
  102357009: nodal homolog 2-A-like [K04666]
  INHBA (102354664): inhibin beta A subunit [K04667]
  102351518: left-right determination factor 2-like [K04668]
  ACVR2AA (102354804): activin A receptor type 2A [K04670; EC 2.7.11.30]
  BMPR2B (102353534): bone morphogenetic protein receptor type 2 [K04671; EC 2.7.11.30]
  BMPR1AA (102349403): bone morphogenetic protein receptor type 1A [K04673; EC 2.7.11.30]
  TGFBR1B (102350402): transforming growth factor beta receptor 1 [K04674; EC 2.7.11.30]
  ACVR1 (102345137): activin A receptor type 1 [K04675; EC 2.7.11.30]
  ACVR1L (102356523): activin receptor type-1-like [K04675; EC 2.7.11.30]
  ACVRL1 (102363253): activin A receptor like type 1 [K04675; EC 2.7.11.30]
  SMAD1 (102346718): mothers against decapentaplegic homolog 1 [K04676]
  SMAD6B (102355681): mothers against decapentaplegic homolog 6 [K04677]
  102357278: mothers against decapentaplegic homolog 6 [K04677]
  SMURF2 (102353199): SMAD specific E3 ubiquitin protein ligase 2 [K04678; EC 2.3.2.26]
  SMURF1 (102364698): SMAD specific E3 ubiquitin protein ligase 1 [K04678; EC 2.3.2.26]
  ZFYVE16 (102354883): MAD, mothers against decapentaplegic interacting protein [K04679]
  ZFYVE9A (102358524): MAD, mothers against decapentaplegic interacting protein [K04679]
  ID1 (102350045): inhibitor of DNA binding 1, HLH protein [K04680]
  RBL1 (102362730): RB transcriptional corepressor like 1 [K04681]
  E2F4 (102349190): transcription factor E2F4 [K04682]
  E2F5 (102354113): E2F transcription factor 5 [K04682]
  106704459: transcription factor E2F4-like [K04682]
  TFDP1B (102355381): transcription factor Dp-1 [K04683]
  SP1 (102366212): Sp1 transcription factor [K04684]
  CDKN2 (102356560): cyclin-dependent kinase inhibitor 2B [K04685]
  PITX2 (102361884): paired like homeodomain 2 [K04686]
  RPS6KB1B (102353676): ribosomal protein S6 kinase B1 [K04688; EC 2.7.11.1]
  102361574: ribosomal protein S6 kinase beta-1-like [K04688; EC 2.7.11.1]
  HDAC1 (102364559): histone deacetylase 1 [K06067; EC 3.5.1.98]
  TFRC (102364389): transferrin receptor [K06503]
  NEO1A (102357556): neogenin [K06766]
  FBN1 (102349374): fibrillin 1 [K06825]
  RGMB (102357048): RGM domain family member B [K06847]
  FMODA (102367514): fibromodulin [K08121]
  BAMBIA (102365621): BMP and activin membrane-bound inhibitor [K10162]
  SIN3AA (102361087): paired amphipathic helix protein Sin3a [K11644]
  TGFB1 (102364242): transforming growth factor beta 1 [K13375]
  TGFB5 (102352268): transforming growth factor beta-2-like [K13376]
  TGFB2 (102358422): transforming growth factor beta 2 [K13376]
  TGFB3 (102358543): transforming growth factor beta 3 [K13377]
  ACVR1B (102357203): activin A receptor type 1B [K13567; EC 2.7.11.30]
  ACVR1C (102367134): activin A receptor type 1C [K13568; EC 2.7.11.30]
  BMPR1BA (102364169): bone morphogenetic protein receptor type 1B [K13578; EC 2.7.11.30]
  ACVR2BA (102351086): activin A receptor type 2B [K13596; EC 2.7.11.30]
  TF (102349861): serotransferrin-A [K14736]
  BMP6 (102352235): bone morphogenetic protein 6 [K16620]
  BMP7B (102366245): bone morphogenetic protein 7 [K16621]
  BMP8A (102358054): bone morphogenetic protein 8B [K16622]
  SMAD5 (102362811): mothers against decapentaplegic homolog 5 [K16790]
  SMAD9 (102367705): mothers against decapentaplegic homolog 9 [K16791]
  THBS1B (102358103): thrombospondin 1 [K16857]
  ID2 (102364478): inhibitor of DNA binding 2, HLH protein [K17693]
  ID4 (102354214): inhibitor of DNA binding 4, HLH protein [K17695]
  SKILA (102356007): Ski-like protein [K18499]
  TGIF1 (102346300): TGFB induced factor homeobox 1 [K19383]
  LEMD3 (102355540): inner nuclear membrane protein Man1 [K19410]
  TGIF2 (102367312): TGFB induced factor homeobox 2 [K19553]
  NBL1 (102347194): neuroblastoma suppressor of tumorigenicity 1 [K19558]
  LTBP1 (102355559): latent transforming growth factor beta binding protein 1 [K19559]
  SMAD7 (102346848): mothers against decapentaplegic homolog 7 [K19631]
  GDF6 (102345341): growth differentiation factor 6 [K20012]
  GDF7 (102347895): growth differentiation factor 7 [K20013]
  102351081: bone morphogenetic protein 2-like [K21283]
  102358352: bone morphogenetic protein 2-like [K21283]
  ADMP (102361854): bone morphogenetic protein 2-like [K21283]
  BMP2 (102364340): bone morphogenetic protein 2 [K21283]
  102355609: inhibin beta B chain-like [K22687]
  INHBB (102360881): inhibin beta B subunit [K22687]
  102355877: inhibin beta C chain-like [K22688]
  RGMA (102346278): repulsive guidance molecule A [K23096]
  RGMD (102350487): repulsive guidance molecule A [K23096]
  HJV (102367558): hemojuvelin [K23100]
  HAMP (102355928): hepcidin [K23106]
  GREM1 (102346986): gremlin [K23318]
  102356073: gremlin [K23318]
  GREM2B (102360138): gremlin [K23318]
  ADAMTSL7 (102365788): thrombospondin type 1 domain containing 4 [K23377]
  SMAD3B (102356317): SMAD family member 3 [K23605]
  TFR2 (102351072): transferrin receptor 2 [K23910]
  EMP3 (102349600): epithelial membrane protein 3 [K26257]
  NRROS (102366742): transforming growth factor beta activator LRRC33 [K26317]
  SKIA (102361689): Ski oncogene [K26503]
  SI:DKEY-5I3.5 (102347935): transmembrane protein 53 [K28359]
  TMEM53 (102356525): transmembrane protein 53 [K28359]
